Organism: Rhodopseudomonas faecalis. Proteins placed by automatic annotation (unreviewed entries).

Member: phosphatidylglycerol--prolipoprotein diacylglyceryl transferase (EC 2.5.1.145). Genes: lgt (BJ122_12062, A0A318TPN8)
  L-cysteinyl-[prolipoprotein] + a 1,2-diacyl-sn-glycero-3-phospho-(1'-sn-glycerol) = an S-1,2-diacyl-sn-glyceryl-L-cysteinyl-[prolipoprotein] + sn-glycerol 1-phosphate + H(+) [RHEA:56712]

Pathway: lipoprotein biosynthesis (diacylglyceryl transfer) (protein modification) in Rhodopseudomonas faecalis.
